Proline biosynthesis in Fuscovulum blasticum 285

Genome GCF_003071405.1 (Alphaproteobacteria); 4 of 4 orthologous groups present.

- ProB, Glutamate 5-kinase (COG0263; EC 2.7.2.11): B6K69_RS04535 (WP_108644772.1, 372 aa)
- ProA, Gamma-glutamyl phosphate reductase (COG0014; EC 1.2.1.41): B6K69_RS04530 (WP_108642940.1, 419 aa)
- ProC, Pyrroline-5-carboxylate reductase (COG0345; EC 1.5.1.2): B6K69_RS06735 (WP_108643238.1, 270 aa)
- OCDMu, Ornithine cyclodeaminase (COG2423; EC 4.3.1.12): B6K69_RS11085 (WP_108643824.1, 343 aa), B6K69_RS11610 (WP_108643899.1, 304 aa)
